UMP biosynthesis via de novo pathway in Camphora micrantha

Class: Pyrimidine metabolism. Proteins placed by automatic annotation (unreviewed entries).

Sub-pathway: (S)-dihydroorotate from bicarbonate
Step 1 of 3: carbamoyl-phosphate synthase (ammonia) (EC 6.3.4.16). Genes: CKAN_02437000 (A0A3S3R642)
  hydrogencarbonate + NH4(+) + 2 ATP = carbamoyl phosphate + 2 ADP + phosphate + 2 H(+) [RHEA:18029]
Step 2 of 3: aspartate carbamoyltransferase (EC 2.1.3.2). Genes: CKAN_01866200 (A0A3S3PFL4)
  carbamoyl phosphate + L-aspartate = N-carbamoyl-L-aspartate + phosphate + H(+) [RHEA:20013]

Sub-pathway: orotate from (S)-dihydroorotate (quinone route)
Step 1 of 1: dihydroorotate dehydrogenase (quinone) (EC 1.3.5.2). Genes: CKAN_00727100 (A0A3S3NFP4)
  (S)-dihydroorotate + a quinone = orotate + a quinol [RHEA:30187]

Sub-pathway: UMP from orotate
Step 2 of 2: orotidine-5'-phosphate decarboxylase (EC 4.1.1.23); orotate phosphoribosyltransferase (EC 2.4.2.10). Genes: CKAN_00848200 (A0A3S3MUR8)
  orotidine 5'-phosphate + H(+) = UMP + CO2 [RHEA:11596]
  orotidine 5'-phosphate + diphosphate = orotate + 5-phospho-alpha-D-ribose 1-diphosphate [RHEA:10380]
